Tricarboxylic acid cycle in Lasius niger

Class: Carbohydrate metabolism. Proteins placed by automatic annotation (unreviewed entries).

Sub-pathway: isocitrate from oxaloacetate
Step 1 of 2: citrate synthase (unknown stereospecificity) (EC 2.3.3.16); citrate (Si)-synthase (EC 2.3.3.1). Genes: RF55_6540 (A0A0J7NLK9)
  oxaloacetate + acetyl-CoA + H2O = citrate + CoA + H(+) [RHEA:16845]
Step 2 of 2: aconitate hydratase (EC 4.2.1.3). Genes: RF55_4649 (A0A0J7NRU4)
  citrate = D-threo-isocitrate [RHEA:10336]

Sub-pathway: succinate from succinyl-CoA (ligase route)
Step 1 of 1: succinate--CoA ligase (ADP-forming) (EC 6.2.1.5); succinate--CoA ligase (GDP-forming) (EC 6.2.1.4). Genes: RF55_3067 (A0A0J7L210)
  succinate + ATP + CoA = succinyl-CoA + ADP + phosphate [RHEA:17661]
  GTP + succinate + CoA = succinyl-CoA + GDP + phosphate [RHEA:22120]
Step 1 of 1: succinate--CoA ligase (GDP-forming) (EC 6.2.1.4). Genes: RF55_16126 (A0A0J7MY75), RF55_14516 (A0A0J7N1F4)
  GTP + succinate + CoA = succinyl-CoA + GDP + phosphate [RHEA:22120]

Sub-pathway: fumarate from succinate (eukaryal route)
Step 1 of 1: succinate dehydrogenase (EC 1.3.5.1). Genes: RF55_18945 (A0A0J7K0M4), RF55_1049 (A0A0J7L7M0), RF55_3880 (A0A0J7NTY9)
  a quinone + succinate = fumarate + a quinol [RHEA:40523]

Not placed at a step:
Other members. Genes: RF55_21140 (A0A0J7JY62), RF55_17344 (A0A0J7K2Y2), RF55_12623 (A0A0J7KCN6), RF55_5936 (A0A0J7KU03), RF55_6077 (A0A0J7KU63)
